BCR: predicted functional interactions
Reactome functional interaction network. Organism: Homo sapiens.

- BCR has a predicted functional interaction (classifier score) with ABL1 (0.94), CBL (0.89), CRK (0.94), CRKL (0.92), DOK1 (0.94), KIT (0.90), PIK3R2 (0.90), PTPN6 (0.90), SHC1 (0.89), SOS1 (0.90), YWHAZ (0.91).